A KEGG organism pathway
Organism: Salicibibacter halophilus (Prokaryotes > Bacteria > Bacilli > Salicibibacter)
The steps and any description are KEGG's general ones. This genome's genes are matched to them by orthology.

## Genes
* EPH95_14875: exo-alpha-sialidase [K01186; EC 3.2.1.18]
* EPH95_10825: hypothetical protein [K23989; EC 3.2.1.96]

Name of this pathway: Other glycan degradation - Salicibibacter halophilus
KEGG pathway sale00511
Class: Metabolism > Glycan biosynthesis and metabolism
